# Phenylalanine, tyrosine and tryptophan biosynthesis - Fopius arisanus
KEGG pathway fas00400
Organism: Fopius arisanus (Eukaryotes > Animals > Insects > Hymenoptera)
Projected from a reference pathway through KEGG orthologs, so not all of it need apply to this organism.
Class: Metabolism > Amino acid metabolism

Reactions:
* Phenylpyruvate <=> L-Phenylalanine. L-Phenylalanine + 2-Oxoglutarate <=> Phenylpyruvate + L-Glutamate (R00694, EC 2.6.1.1, 2.6.1.5). Catalysed by tyrosine aminotransferase: Tat (105273519); aspartate aminotransferase, cytoplasmic: Got1 (105265544); aspartate aminotransferase, mitochondrial: Got2 (105266054).
* 3-(4-Hydroxyphenyl)pyruvate <=> L-Tyrosine. L-Tyrosine + 2-Oxoglutarate <=> 3-(4-Hydroxyphenyl)pyruvate + L-Glutamate (R00734, EC 2.6.1.1, 2.6.1.5). Catalysed by tyrosine aminotransferase: Tat; aspartate aminotransferase, cytoplasmic: Got1; aspartate aminotransferase, mitochondrial: Got2.
* L-Phenylalanine => L-Tyrosine. Tetrahydrobiopterin + L-Phenylalanine + Oxygen <=> Dihydrobiopterin + L-Tyrosine + H2O (R01795, EC 1.14.16.1). Catalysed by phenylalanine-4-hydroxylase: Hn (105263863).
